# Purine metabolism - Nitrosopumilus ureiphilus
KEGG pathway nue00230
Organism: Nitrosopumilus ureiphilus (Prokaryotes > Archaea > Nitrososphaerota > Nitrosopumilus)
The steps and any description are KEGG's general ones. This genome's genes are matched to them by orthology.
Class: Metabolism > Nucleotide metabolism

Adenine ribonucleotide biosynthesis, IMP => ADP,ATP (module M00049, complete in this genome):
Step 1: IMP => N6-(1,2-Dicarboxyethyl)-AMP. GTP + IMP + L-Aspartate <=> GDP + Orthophosphate + N6-(1,2-Dicarboxyethyl)-AMP (R01135, EC 6.3.4.4). Catalysed by adenylosuccinate synthase: C5F50_10730.
Step 2: N6-(1,2-Dicarboxyethyl)-AMP => AMP. N6-(1,2-Dicarboxyethyl)-AMP <=> Fumarate + AMP (R01083, EC 4.3.2.2). Catalysed by adenylosuccinate lyase: purB (C5F50_10885).
Step 3: AMP <=> ADP. ATP + AMP <=> 2 ADP (R00127, EC 2.7.4.3). Catalysed by adenylate kinase: C5F50_02860; adenylate kinase: C5F50_11270.
Step 4: ADP <=> ATP. ATP + NDP <=> ADP + Nucleoside triphosphate (R00331, EC 2.7.4.6). Catalysed by nucleoside-diphosphate kinase: C5F50_01450.

De novo purine biosynthesis, PRPP + glutamine => IMP (module M00048, partly present):
Step 1: 5-Phospho-alpha-D-ribose 1-diphosphate + L-Glutamine => 5-Phosphoribosylamine. 5-Phosphoribosylamine + Diphosphate + L-Glutamate <=> L-Glutamine + 5-Phospho-alpha-D-ribose 1-diphosphate + H2O (R01072, EC 2.4.2.14). Catalysed by amidophosphoribosyltransferase: C5F50_05990.
Step 2: 5-Phosphoribosylamine => 5'-Phosphoribosylglycinamide. ATP + 5-Phosphoribosylamine + Glycine <=> ADP + Orthophosphate + 5'-Phosphoribosylglycinamide (R04144, EC 6.3.4.13). Catalysed by phosphoribosylamine---glycine ligase: C5F50_08775.
Step 3: 5'-Phosphoribosylglycinamide => 5'-Phosphoribosyl-N-formylglycinamide. 10-Formyltetrahydrofolate + 5'-Phosphoribosylglycinamide <=> Tetrahydrofolate + 5'-Phosphoribosyl-N-formylglycinamide (R04325, EC 2.1.2.2). Catalysed by phosphoribosylglycinamide formyltransferase 1: C5F50_08750.
Step 4: 5'-Phosphoribosyl-N-formylglycinamide => 2-(Formamido)-N1-(5'-phosphoribosyl)acetamidine. ATP + 5'-Phosphoribosyl-N-formylglycinamide + L-Glutamine + H2O <=> ADP + Orthophosphate + 2-(Formamido)-N1-(5'-phosphoribosyl)acetamidine + L-Glutamate (R04463, EC 6.3.5.3). Catalysed by phosphoribosylformylglycinamidine synthase subunit PurS: purS (C5F50_05830); phosphoribosylformylglycinamidine synthase subunit PurQ / glutaminase: C5F50_05840; phosphoribosylformylglycinamidine synthase subunit PurL: C5F50_05845.
Step 5: 2-(Formamido)-N1-(5'-phosphoribosyl)acetamidine => Aminoimidazole ribotide. ATP + 2-(Formamido)-N1-(5'-phosphoribosyl)acetamidine <=> ADP + Orthophosphate + Aminoimidazole ribotide (R04208, EC 6.3.3.1). Catalysed by phosphoribosylformylglycinamidine cyclo-ligase: C5F50_04435.
Step 6: Aminoimidazole ribotide => 5-Carboxyamino-1-(5-phospho-D-ribosyl)imidazole. ATP + Aminoimidazole ribotide + HCO3- <=> ADP + Orthophosphate + 5-Carboxyamino-1-(5-phospho-D-ribosyl)imidazole (R07404, EC 6.3.4.18). Catalysed by 5-(carboxyamino)imidazole ribonucleotide synthase: C5F50_06330.
Step 7: 5-Carboxyamino-1-(5-phospho-D-ribosyl)imidazole <=> 1-(5-Phospho-D-ribosyl)-5-amino-4-imidazolecarboxylate (R07405, EC 5.4.99.18). Catalysed by 5-(carboxyamino)imidazole ribonucleotide mutase: purE (C5F50_06335).
Step 8: 1-(5-Phospho-D-ribosyl)-5-amino-4-imidazolecarboxylate <=> 1-(5'-Phosphoribosyl)-5-amino-4-(N-succinocarboxamide)-imidazole. ATP + 1-(5-Phospho-D-ribosyl)-5-amino-4-imidazolecarboxylate + L-Aspartate <=> ADP + Orthophosphate + 1-(5'-Phosphoribosyl)-5-amino-4-(N-succinocarboxamide)-imidazole (R04591, EC 6.3.2.6). Catalysed by phosphoribosylaminoimidazole-succinocarboxamide synthase: purC (C5F50_06005).
Step 9: 1-(5'-Phosphoribosyl)-5-amino-4-(N-succinocarboxamide)-imidazole <=> 1-(5'-Phosphoribosyl)-5-amino-4-imidazolecarboxamide. 1-(5'-Phosphoribosyl)-5-amino-4-(N-succinocarboxamide)-imidazole <=> Fumarate + 1-(5'-Phosphoribosyl)-5-amino-4-imidazolecarboxamide (R04559, EC 4.3.2.2). Catalysed by adenylosuccinate lyase: purB.
Step 10: 1-(5'-Phosphoribosyl)-5-amino-4-imidazolecarboxamide => 1-(5'-Phosphoribosyl)-5-formamido-4-imidazolecarboxamide. Formate + ATP + 1-(5'-Phosphoribosyl)-5-amino-4-imidazolecarboxamide <=> ADP + Orthophosphate + 1-(5'-Phosphoribosyl)-5-formamido-4-imidazolecarboxamide (R06975, EC 6.3.4.23). Catalysed by 5-formaminoimidazole-4-carboxamide-1-(beta)-D-ribofuranosyl 5'-monophosphate synthetase: C5F50_05790, C5F50_06470.
Step 11: 1-(5'-Phosphoribosyl)-5-formamido-4-imidazolecarboxamide <=> IMP. Reaction R01127. No gene is listed for this step.

Guanine ribonucleotide biosynthesis, IMP => GDP,GTP (module M00050, partly present):
Step 1: IMP => Xanthosine 5'-phosphate. IMP + NAD+ + H2O <=> Xanthosine 5'-phosphate + NADH + H+ (R01130, EC 1.1.1.205). Catalysed by IMP dehydrogenase: guaB (C5F50_11475).
Step 2: Xanthosine 5'-phosphate => GMP. ATP + Xanthosine 5'-phosphate + Ammonia <=> AMP + Diphosphate + GMP (R01230, EC 6.3.5.2). Catalysed by GMP synthase (glutamine-hydrolysing): C5F50_00335, C5F50_11495. Alternatively: ATP + Xanthosine 5'-phosphate + L-Glutamine + H2O <=> AMP + Diphosphate + GMP + L-Glutamate (R01231, EC 6.3.5.2). Catalysed by GMP synthase (glutamine-hydrolysing): C5F50_00335, C5F50_11495.
Step 3: GMP <=> GDP. Reaction R00332. No gene is listed for this step.
Step 4: GDP <=> GTP. ATP + GDP <=> ADP + GTP (R00330, EC 2.7.4.6). Catalysed by nucleoside-diphosphate kinase: C5F50_01450.

Deoxyribonucleotide biosynthesis, ADP/GDP/CDP/UDP => dATP/dGTP/dCTP/dUTP (module M00053, partly present):
Step 1: ADP => dADP. dADP + Thioredoxin disulfide + H2O <=> Thioredoxin + ADP (R02017, EC 1.17.4.1). Catalysed by ribonucleoside-diphosphate reductase alpha chain: C5F50_11935.
Step 2: dADP <=> dATP. ATP + dADP <=> ADP + dATP (R01137, EC 2.7.4.6). Catalysed by nucleoside-diphosphate kinase: C5F50_01450.
Step 3: New starting compound: GDP => dGDP. dGDP + Thioredoxin disulfide + H2O <=> GDP + Thioredoxin (R02019, EC 1.17.4.1). Catalysed by ribonucleoside-diphosphate reductase alpha chain: C5F50_11935.
Step 4: dGDP <=> dGTP. ATP + dGDP <=> ADP + dGTP (R01857, EC 2.7.4.6). Catalysed by nucleoside-diphosphate kinase: C5F50_01450.
Step 5: New starting compound: CDP => dCDP. dCDP + Thioredoxin disulfide + H2O <=> Thioredoxin + CDP (R02024, EC 1.17.4.1). Catalysed by ribonucleoside-diphosphate reductase alpha chain: C5F50_11935.
Step 6: dCDP => dCTP. ATP + dCDP <=> ADP + dCTP (R02326, EC 2.7.4.6). Catalysed by nucleoside-diphosphate kinase: C5F50_01450.
Step 7: New starting compound: UDP => dUDP. dUDP + Thioredoxin disulfide + H2O <=> Thioredoxin + UDP (R02018, EC 1.17.4.1). Catalysed by ribonucleoside-diphosphate reductase alpha chain: C5F50_11935.
Step 8: dUDP => dUTP. ATP + dUDP <=> ADP + dUTP (R02331, EC 2.7.4.6). Catalysed by nucleoside-diphosphate kinase: C5F50_01450.

Further reactions:
- D-Ribose 5-phosphate => 5-Phospho-alpha-D-ribose 1-diphosphate. ATP + D-Ribose 5-phosphate <=> AMP + 5-Phospho-alpha-D-ribose 1-diphosphate (R01049, EC 2.7.6.1). Catalysed by ribose-phosphate pyrophosphokinase: C5F50_03380, C5F50_12505.
- 1-(5'-Phosphoribosyl)-5-amino-4-imidazolecarboxamide <=> 5-Amino-4-imidazolecarboxyamide. 1-(5'-Phosphoribosyl)-5-amino-4-imidazolecarboxamide + Diphosphate <=> 5-Amino-4-imidazolecarboxyamide + 5-Phospho-alpha-D-ribose 1-diphosphate (R04378, EC 2.4.2.7). Catalysed by adenine phosphoribosyltransferase: C5F50_10445.
- Adenine => Hypoxanthine. Adenine + H2O <=> Hypoxanthine + Ammonia (R01244, EC 3.5.4.2). Catalysed by adenine deaminase: C5F50_11520.
- dAMP <=> dADP. ATP + dAMP <=> ADP + dADP (R01547, EC 2.7.4.3). Catalysed by adenylate kinase: C5F50_02860; adenylate kinase: C5F50_11270.
- AMP <=> Adenine. AMP + Diphosphate <=> Adenine + 5-Phospho-alpha-D-ribose 1-diphosphate (R00190, EC 2.4.2.7). Catalysed by adenine phosphoribosyltransferase: C5F50_10445.
- AMP => Adenine. AMP + Orthophosphate <=> Adenine + D-Ribose 1,5-bisphosphate (R10836, EC 2.4.2.57). Catalysed by AMP phosphorylase: C5F50_03375.
- Urea => HCO3- + Ammonia. Urea + 2 H2O <=> HCO3- + 2 Ammonia (R13420, EC 3.5.1.5). Catalysed by urease subunit alpha: ureC (C5F50_08335); urease subunit beta: C5F50_08340; urease subunit gamma: C5F50_08345.
- P1,P4-Bis(5'-adenosyl)tetraphosphate => ATP. P1,P4-Bis(5'-adenosyl)tetraphosphate + H2O <=> ATP + AMP (R00184, EC 3.6.1.17). Catalysed by bis(5'-nucleosidyl)-tetraphosphatase: C5F50_10715.
- ATP => 3',5'-Cyclic AMP. ATP <=> 3',5'-Cyclic AMP + Diphosphate (R00089, EC 4.6.1.1). Catalysed by adenylate cyclase: C5F50_06350.
- ATP => dATP. ATP + Formate <=> dATP + CO2 + H2O (R11634, EC 1.1.98.6). Catalysed by ribonucleoside-triphosphate reductase (formate): C5F50_11940.
- dGTP => dGMP. dGTP + H2O <=> dGMP + Diphosphate (R01855, EC 3.6.1.-). Catalysed by XTP/dITP diphosphohydrolase: rdgB (C5F50_11245).
- N6-Succino-2-amino-2'-deoxyadenylate => dZMP. N6-Succino-2-amino-2'-deoxyadenylate <=> dZMP + Fumarate (R12851, EC 4.3.2.2). Catalysed by adenylosuccinate lyase: purB.
- dZDP => dZTP. dZDP + ATP <=> dZTP + ADP (R12853, EC 2.7.4.6). Catalysed by nucleoside-diphosphate kinase: C5F50_01450.
- Guanosine 3',5'-bis(diphosphate) <=> GDP. Guanosine 3',5'-bis(diphosphate) + H2O <=> GDP + Diphosphate (R00336, EC 3.1.7.2). Catalysed by guanosine-3',5'-bis(diphosphate) 3'-pyrophosphohydrolase: C5F50_01480.
- GTP => 3',5'-Cyclic GMP. GTP <=> 3',5'-Cyclic GMP + Diphosphate (R00434, EC 4.6.1.1). Catalysed by adenylate cyclase: C5F50_06350.
- GTP => P1,P4-Bis(5'-guanosyl) tetraphosphate. P1,P4-Bis(5'-guanosyl) tetraphosphate + H2O <=> GTP + GMP (R01232, EC 3.6.1.17). Catalysed by bis(5'-nucleosidyl)-tetraphosphatase: C5F50_10715.
- GTP => dGTP. GTP + Formate <=> dGTP + CO2 + H2O (R11633, EC 1.1.98.6). Catalysed by ribonucleoside-triphosphate reductase (formate): C5F50_11940.
- IDP <=> ITP. ATP + IDP <=> ADP + ITP (R00722, EC 2.7.4.6). Catalysed by nucleoside-diphosphate kinase: C5F50_01450.
- ITP => IMP. ITP + H2O <=> IMP + Diphosphate (R00720, EC 3.6.1.66). Catalysed by XTP/dITP diphosphohydrolase: rdgB.
- ADP-ribose => D-Ribose 5-phosphate. ADP-ribose + H2O <=> AMP + D-Ribose 5-phosphate (R01054, EC 3.6.1.13, 3.6.1.-). Catalysed by ADP-ribose diphosphatase: C5F50_12195.
- alpha-D-Ribose 1-phosphate <=> D-Ribose 5-phosphate (R01057, EC 5.4.2.2). Catalysed by phosphomannomutase / phosphoglucomutase: glmM (C5F50_01430).
- P1,P4-Bis(5'-xanthosyl) tetraphosphate => XTP. P1,P4-Bis(5'-xanthosyl) tetraphosphate + H2O <=> XTP + Xanthosine 5'-phosphate (R02805, EC 3.6.1.17). Catalysed by bis(5'-nucleosidyl)-tetraphosphatase: C5F50_10715.
- XTP => Xanthosine 5'-phosphate. XTP + H2O <=> Xanthosine 5'-phosphate + Diphosphate (R02720, EC 3.6.1.66). Catalysed by XTP/dITP diphosphohydrolase: rdgB.
- dIDP <=> dITP. ATP + dIDP <=> ADP + dITP (R03530, EC 2.7.4.6). Catalysed by nucleoside-diphosphate kinase: C5F50_01450.
- dITP => 2'-Deoxyinosine 5'-phosphate. dITP + H2O <=> 2'-Deoxyinosine 5'-phosphate + Diphosphate (R03531, EC 3.6.1.66). Catalysed by XTP/dITP diphosphohydrolase: rdgB.
- Sulfate => Adenylyl sulfate. ATP + Sulfate <=> Diphosphate + Adenylyl sulfate (R00529, EC 2.7.7.4). Catalysed by sulfate adenylyltransferase: sat (C5F50_00250).
- Adenylyl sulfate => 3'-Phosphoadenylyl sulfate. ATP + Adenylyl sulfate <=> ADP + 3'-Phosphoadenylyl sulfate (R00509, EC 2.7.1.25). Catalysed by adenylylsulfate kinase: cysC (C5F50_00125).

Modules complete in this genome:
- Adenine ribonucleotide biosynthesis, IMP => ADP,ATP (M00049)
- PRPP biosynthesis, ribose-5P => PRPP (M00005)
